Pathway: Biosynthesis of various plant secondary metabolites - Deefgea tanakiae
KEGG pathway dtk00999
Organism: Deefgea tanakiae (Prokaryotes > Bacteria > Betaproteobacteria > Deefgea)
Projected from a reference pathway through KEGG orthologs, so not all of it need apply to this organism.
Class: Metabolism > Biosynthesis of other secondary metabolites

Reactions
* L-Methionine => S-Adenosyl-L-methionine. Orthophosphate + Diphosphate + S-Adenosyl-L-methionine <=> ATP + L-Methionine + H2O (R00177, EC 2.5.1.6). Catalysed by S-adenosylmethionine synthetase: metK (K4H28_16270).
* 3-Dehydroshikimate => 3,5-Dehydroshikimate. 3-Dehydroshikimate + NADP+ <=> 3,5-Dehydroshikimate + NADPH + H+ (R12885, EC 1.1.1.25). Catalysed by shikimate dehydrogenase: aroE (K4H28_02870).
